NAD(+) biosynthesis in Calditerrivibrio nitroreducens DSM 19672

Class: Cofactor biosynthesis. Proteins placed by automatic annotation (unreviewed entries).

Sub-pathway: iminoaspartate from L-aspartate (oxidase route)
Step 1 of 1: L-aspartate oxidase (EC 1.4.3.16). Genes: Calni_1125 (E4TII8)
  L-aspartate + O2 = iminosuccinate + H2O2 [RHEA:25876]

Sub-pathway: nicotinate D-ribonucleotide from nicotinate
Step 1 of 1: nicotinate phosphoribosyltransferase (EC 6.3.4.21). Genes: Calni_1691 (E4TFU1)
  5-phospho-alpha-D-ribose 1-diphosphate + nicotinate + ATP + H2O = nicotinate beta-D-ribonucleotide + ADP + phosphate + diphosphate [RHEA:36163]

Sub-pathway: quinolinate from iminoaspartate
Step 1 of 1: quinolinate synthase (EC 2.5.1.72). Genes: nadA (Calni_0336, E4TJZ8)
  iminosuccinate + dihydroxyacetone phosphate = quinolinate + phosphate + 2 H2O + H(+) [RHEA:25888]

Sub-pathway: nicotinate D-ribonucleotide from quinolinate
Step 1 of 1: nicotinate-nucleotide diphosphorylase (carboxylating) (EC 2.4.2.19). Genes: Calni_1310 (E4TJF1)
  nicotinate beta-D-ribonucleotide + CO2 + diphosphate = quinolinate + 5-phospho-alpha-D-ribose 1-diphosphate + 2 H(+) [RHEA:12733]

Sub-pathway: deamido-NAD(+) from nicotinate D-ribonucleotide
Step 1 of 1: nicotinate-nucleotide adenylyltransferase (EC 2.7.7.18). Genes: nadD (Calni_1258, E4TJ99)
  nicotinate beta-D-ribonucleotide + ATP + H(+) = deamido-NAD(+) + diphosphate [RHEA:22860]

Sub-pathway: NAD(+) from deamido-NAD(+) (ammonia route)
Step 1 of 1: NAD(+) synthase (EC 6.3.1.5). Genes: nadE (Calni_0136, E4TIU5)
  deamido-NAD(+) + NH4(+) + ATP = AMP + diphosphate + NAD(+) + H(+) [RHEA:21188]
